Glycerolipid metabolism in Physcomitrella patens subsp. patens
Subsystem of Path2Models BMID000000140910, a genome-scale metabolic model of Physcomitrella patens subsp. patens. It holds 19 reactions and 39 genes.
The model assigns no subsystems; reactions are grouped by the KEGG pathway of their KEGG reaction, so a group may be only a fragment of its pathway. Arrows are two-way because the pipeline did not curate directions.

- H(+) + 3-phospho-D-glycerate + ADP <=> D-glycerate + ATP in the intracellular. ATP:(R)-glycerate 3-phosphotransferase (EC 2.7.1.31), encoded by PHYPADRAFT_111900.
- H2O + D-glyceraldehyde + NAD(+) <=> 2 H(+) + NADH(2-) + D-glycerate in the intracellular. D-Glyceraldehyde:NAD+ oxidoreductase (EC 1.2.1.3), encoded by PHYPADRAFT_110382 or PHYPADRAFT_132136 or PHYPADRAFT_148137 or PHYPADRAFT_155901 or PHYPADRAFT_165560 or PHYPADRAFT_177869 or PHYPADRAFT_233087.
- UDP + a sulfoquinovosyldiacylglycerol <=> UDP-alpha-D-6-sulfoquinovose + 1,2-diacyl-sn-glycerol in the intracellular. UDP-sulfoquinovose:diacylglycerol alpha-D-sulfoquinovosyltransferase, encoded by PHYPADRAFT_118377 or PHYPADRAFT_130560.
- H2O + UDP-alpha-D-6-sulfoquinovose <=> UDP-D-glucose(2-) + HSO(3)(-) in the intracellular. UDP-6-sulfo-6-deoxyglucose sulfohydrolase (EC 3.13.1.1), encoded by PHYPADRAFT_126164.
- H(+) + phospholipid derivative + 1,2-diacyl-sn-glycerol <=> a triacylglycerol + monoacylglycerol phosphate in the intracellular. Phospholipid:1,2-diacyl-sn-glycerol O-acyltransferase (EC 2.3.1.158), encoded by PHYPADRAFT_225885.
- H2O + a triacylglycerol <=> H(+) + 1,2-diacyl-sn-glycerol + fatty acid anion in the intracellular. triacylglycerol acylhydrolase (EC 3.1.1.3, 3.1.1.34, 3.1.1.79), encoded by PHYPADRAFT_120017 or PHYPADRAFT_122940 or PHYPADRAFT_156678 or PHYPADRAFT_189288.
- CoA + a triacylglycerol <=> acyl-CoA + 1,2-diacyl-sn-glycerol in the intracellular. acyl-CoA:1,2-diacyl-sn-glycerol O-acyltransferase (EC 2.3.1.20), encoded by PHYPADRAFT_189288 or PHYPADRAFT_120017 or PHYPADRAFT_122940 or PHYPADRAFT_156678.
- H(+) + UDP + 1,2-diacyl-3-beta-D-galactosyl-sn-glycerol <=> 1,2-diacyl-sn-glycerol + UDP-alpha-D-galactose in the intracellular. UDPgalactose:1,2-diacylglycerol 3-beta-D-galactosyltransferase (EC 2.4.1.46), encoded by PHYPADRAFT_105339 or PHYPADRAFT_117530.
- 1,2-diacyl-sn-glycerol + phosphate <=> a 1,2-diacylglycerol-3-phosphate + H2O in the intracellular. 1,2-diacyl-sn-glycerol 3-phosphate phosphohydrolase (EC 3.1.3.4, 3.1.3.81), encoded by PHYPADRAFT_162139 or PHYPADRAFT_64260 or PHYPADRAFT_132890 or PHYPADRAFT_144326.
- a 1,2-diacylglycerol-3-phosphate + CoA <=> 1-acyl-sn-glycerol 3-phosphate + acyl-CoA in the intracellular. acyl-CoA:1-acyl-sn-glycerol-3-phosphate 2-O-acyltransferase (EC 2.3.1.51), encoded by PHYPADRAFT_108531 or PHYPADRAFT_120017 or PHYPADRAFT_122940 or PHYPADRAFT_128783 or PHYPADRAFT_140302 or PHYPADRAFT_156678 or PHYPADRAFT_173988 or PHYPADRAFT_185186 or PHYPADRAFT_57325.
- CoA + 1-acyl-sn-glycerol 3-phosphate <=> acyl-CoA + sn-glycerol 3-phosphate(2-) in the intracellular. acyl-CoA:sn-glycerol-3-phosphate 1-O-acyltransferase (EC 2.3.1.15), encoded by PHYPADRAFT_137573 or PHYPADRAFT_216994 or PHYPADRAFT_55329 or PHYPADRAFT_83824 or PHYPADRAFT_86829.
- H(+) + sn-glycerol 3-phosphate(2-) + ADP <=> ATP + alditol in the intracellular. ATP:glycerol 3-phosphotransferase (EC 2.7.1.30), encoded by PHYPADRAFT_127293.
- H2O + sn-glycerol 3-phosphate(2-) <=> alditol + phosphate in the intracellular. sn-glycerol-3-phosphate phosphohydrolase (EC 3.1.3.21), encoded by PHYPADRAFT_127293.
- H(+) + a 1,2-diacylglycerol-3-phosphate + ADP <=> ATP + 1,2-diacyl-sn-glycerol in the intracellular. ATP:1,2-diacylglycerol 3-phosphotransferase (EC 2.7.1.107), encoded by PHYPADRAFT_132890 or PHYPADRAFT_144326 or PHYPADRAFT_162139 or PHYPADRAFT_64260.
- H2O + 1,2-diacyl-sn-glycerol <=> H(+) + a monoacylglycerol + fatty acid anion in the intracellular. 1,2-diacyl-sn-glycerol acylhydrolase (EC 3.1.1.-, 3.1.1.3, 3.1.1.79), encoded by PHYPADRAFT_120017 or PHYPADRAFT_122940 or PHYPADRAFT_156678.
- 2 1,2-diacyl-3-beta-D-galactosyl-sn-glycerol <=> 3-[alpha-D-galactosyl-(1->6)-beta-D-galactosyl]-1,2-diacyl-sn-glycerol + 1,2-diacyl-sn-glycerol in the intracellular. 3-beta-D-Galactosyl-1,2-diacylglycerol:mono-beta-D-galactosyldiacyl glycerol beta-D-galactosyltransferase (EC 2.4.1.184), encoded by PHYPADRAFT_162919 or PHYPADRAFT_216055.
- H(+) + UDP + 3-[alpha-D-galactosyl-(1->6)-beta-D-galactosyl]-1,2-diacyl-sn-glycerol <=> UDP-alpha-D-galactose + 1,2-diacyl-3-beta-D-galactosyl-sn-glycerol in the intracellular. R04469 (EC 2.4.1.241), encoded by PHYPADRAFT_162919 or PHYPADRAFT_216055.
- 3-[alpha-D-galactosyl-(1->6)-beta-D-galactosyl]-1,2-diacyl-sn-glycerol + H2O <=> D-galactopyranose + 1,2-diacyl-3-beta-D-galactosyl-sn-glycerol in the intracellular. Digalactosyl-diacylglycerol galactohydrolase (EC 3.2.1.22), encoded by PHYPADRAFT_68636.
- H(+) + ADP + glycerone phosphate <=> ATP + glycerone in the intracellular. ATP:glycerone phosphotransferase (EC 2.7.1.29), encoded by PHYPADRAFT_127848 or PHYPADRAFT_196730.